Phosphatidylglycerol biosynthesis in Theropithecus gelada

Class: Phospholipid metabolism. Proteins placed by automatic annotation (unreviewed entries).

Sub-pathway: phosphatidylglycerol from CDP-diacylglycerol
Step 1 of 2: CDP-diacylglycerol--glycerol-3-phosphate 1-phosphatidyltransferase (EC 2.7.8.5). Genes: PGS1 (A0A8D2EJC3)
  a CDP-1,2-diacyl-sn-glycerol + sn-glycerol 3-phosphate = a 1,2-diacyl-sn-glycero-3-phospho-(1'-sn-glycero-3'-phosphate) + CMP + H(+) [RHEA:12593]
